A KEGG organism pathway
Organism: Methanothermobacter thermautotrophicus (Prokaryotes > Archaea > Methanobacteriota > Methanothermobacter)
Derived from the reference map by orthology, which does not show that the pathway is active here.

## Reactions
  3-Oxohexanoyl-CoA <=> Butanoyl-CoA + Acetyl-CoA. Acetyl-CoA + Butanoyl-CoA <=> CoA + 3-Oxohexanoyl-CoA (R01177, EC 2.3.1.9). Catalysed by acetyl-CoA C-acetyltransferase: MTH_793.
  Acetoacetyl-CoA <=> Acetyl-CoA. 2 Acetyl-CoA <=> CoA + Acetoacetyl-CoA (R00238, EC 2.3.1.9). Catalysed by acetyl-CoA C-acetyltransferase: MTH_793.

The pathway described above: Fatty acid degradation - Methanothermobacter thermautotrophicus
KEGG pathway mth00071
Class: Metabolism > Lipid metabolism
